Pathway: Selenocompound metabolism - Candidatus Nitronauta litoralis
KEGG pathway nli00450
Organism: Candidatus Nitronauta litoralis (Prokaryotes > Bacteria > Nitrospinota > Nitronauta)
Genes are placed on KEGG's reference pathway by orthology. The organism may not use every step.
Only part of this genome's gene assignments is listed here.
Class: Metabolism > Metabolism of other amino acids

Reactions:
  L-Selenocysteine => L-Alanine + Hydrogen selenide. L-Selenocysteine + Reduced acceptor <=> Hydrogen selenide + L-Alanine + Acceptor (R03599, EC 4.4.1.16). Catalysed by cysteine desulfurase / selenocysteine lyase: G3M70_01495.
  Selenate => Adenylyl selenate. ATP + Selenate <=> Diphosphate + Adenylyl selenate (R04929, EC 2.7.7.4). Catalysed by bifunctional enzyme CysN/CysC: G3M70_08745; sulfate adenylyltransferase subunit 2: G3M70_08750.
  Selenohomocysteine => L-Selenomethionine. Selenohomocysteine + 5-Methyltetrahydropteroyltri-L-glutamate <=> L-Selenomethionine + Tetrahydropteroyltri-L-glutamate (R09365, EC 2.1.1.13). Catalysed by 5-methyltetrahydrofolate--homocysteine methyltransferase: G3M70_04330.
  L-Selenomethionine => Selenomethionyl-tRNA(Met). ATP + L-Selenomethionine + tRNA(Met) <=> AMP + Diphosphate + Selenomethionyl-tRNA(Met) (R04773, EC 6.1.1.10). Catalysed by methionyl-tRNA synthetase: metG (G3M70_14775).
  Selenite => Hydrogen selenide. Hydrogen selenide + 3 NADP+ + 3 H2O <=> Selenite + 3 NADPH + 5 H+ (R03596, EC 1.8.1.9). Catalysed by thioredoxin reductase (NADPH): trxB (G3M70_17340).
  Methylselenic acid => Methaneselenol. 2 NADPH + 2 H+ + Methylselenic acid <=> 2 NADP+ + 2 H2O + Methaneselenol (R09372, EC 1.8.1.9). Catalysed by thioredoxin reductase (NADPH): trxB.
